Tetrahydrofolate biosynthesis in Paenirhodobacter populi

Class: Cofactor biosynthesis. Proteins placed by automatic annotation (unreviewed entries).

Sub-pathway: 7,8-dihydrofolate from 2-amino-4-hydroxy-6-hydroxymethyl-7,8-dihydropteridine diphosphate and 4-aminobenzoate
Step 1 of 2: dihydropteroate synthase (EC 2.5.1.15). Genes: folP (D2T33_02760, A0A443J374)
  (7,8-dihydropterin-6-yl)methyl diphosphate + 4-aminobenzoate = 7,8-dihydropteroate + diphosphate [RHEA:19949]
Step 2 of 2: tetrahydrofolate synthase (EC 6.3.2.17); dihydrofolate synthase (EC 6.3.2.12). Genes: D2T33_18170 (A0A443IN22)
  (6S)-5,6,7,8-tetrahydrofolyl-(gamma-L-Glu)(n) + L-glutamate + ATP = (6S)-5,6,7,8-tetrahydrofolyl-(gamma-L-Glu)(n+1) + ADP + phosphate + H(+) [RHEA:10580]
  7,8-dihydropteroate + L-glutamate + ATP = 7,8-dihydrofolate + ADP + phosphate + H(+) [RHEA:23584]
  10-formyltetrahydrofolyl-(gamma-L-Glu)(n) + L-glutamate + ATP = 10-formyltetrahydrofolyl-(gamma-L-Glu)(n+1) + ADP + phosphate + H(+) [RHEA:51904]
  (6R)-5,10-methylenetetrahydrofolyl-(gamma-L-Glu)(n) + L-glutamate + ATP = (6R)-5,10-methylenetetrahydrofolyl-(gamma-L-Glu)(n+1) + ADP + phosphate + H(+) [RHEA:51912]

Not placed at a step:
Other members. Genes: folK (D2T33_05050, A0A443IZK7)
